phaeogem Undaria pinnatifida: glutathione-peroxide redox reactions
Organism: Undaria pinnatifida
3 reactions and 25 genes.

1. PHGPX
   2 glutathione + a hydroperoxy-fatty-acyl-[lipid] => glutathione disulfide + a hydroxy-fatty-acyl-[lipid] + H2O  (cytosol)
   Genes: (UNPIN0023CG0130 and UNPIN2712CG0020) or (UNPIN0071CG0200)

2. glutathione:NADP+ oxidoreductase
   glutathione disulfide + NADPH + H+ => 2 glutathione + NADP+  (cytosol)
   Genes: UNPIN0185CG0100

3. Glutathione:hydrogen-peroxide oxidoreductase
   2 glutathione + hydrogen peroxide => glutathione disulfide + 2 H2O  (cytosol)
   Genes: (UNPIN0455CG0130) or (UNPIN0069CG0070) or (UNPIN0071CG0200) or (UNPIN0023CG0130 and UNPIN2712CG0020) or (UNPIN0014CG0270) or (UNPIN0011CG0380) or (UNPIN0071CG0200 and UNPIN0071CG0190) or (UNPIN0071CG0190) or (UNPIN0068CG0420) or (UNPIN0525CG0020 and UNPIN0922CG0020 and UNPIN0525CG0080 and UNPIN0525CG0030) or (UNPIN0023CG0120) or (UNPIN0318CG0180) or (UNPIN0052CG0360) or (UNPIN1399CG0030 and UNPIN0333CG0030) or (UNPIN0922CG0020) or (UNPIN0131CG0280) or (UNPIN0131CG0260) or (UNPIN0069CG0070 and UNPIN0069CG0060) or (UNPIN0061CG0060) or (UNPIN0312CG0060) or (UNPIN1833CG0010)